Purine nucleoside salvage in Hydrogenophaga aromaticivorans

Class: Purine metabolism. Proteins placed by automatic annotation (unreviewed entries).

Member: purine-nucleoside phosphorylase (EC 2.4.2.1). Genes: F3K02_18345 (A0A7Y8GYG1)
  a purine D-ribonucleoside + phosphate = a purine nucleobase + alpha-D-ribose 1-phosphate [RHEA:19805]
